A KEGG organism pathway
Organism: Geobacillus lituanicus (Prokaryotes > Bacteria > Bacilli > Geobacillus)
Projected from a reference pathway through KEGG orthologs, so not all of it need apply to this organism.

Reactions
* Cyclohexane-1-carboxylate => trans-4-Hydroxycyclohexanecarboxylate. Cyclohexane-1-carboxylate + 2 Reduced ferredoxin + Oxygen + 2 H+ <=> trans-4-Hydroxycyclohexanecarboxylate + 2 Oxidized ferredoxin + H2O (R13327, EC 1.14.15.40). Catalysed by ferredoxin, 2Fe-2S: GLN3_14800.
* 2-Hydroxymuconate <=> gamma-Oxalocrotonate (R03966, EC 5.3.2.6). Catalysed by 4-oxalocrotonate tautomerase: GLN3_09760.
* 3-Oxoadipyl-CoA => Succinyl-CoA + Acetyl-CoA. Succinyl-CoA + Acetyl-CoA <=> CoA + 3-Oxoadipyl-CoA (R00829, EC 2.3.1.16). Catalysed by acetyl-CoA acyltransferase: GLN3_07800, GLN3_16880.
* 3-Hydroxypimeloyl-CoA => 3-Oxopimeloyl-CoA. 3-Hydroxypimeloyl-CoA + NAD+ <=> 3-Oxopimeloyl-CoA + NADH + H+ (R05305, EC 1.1.1.35). Catalysed by 3-hydroxyacyl-CoA dehydrogenase: GLN3_07805.
* 3-Oxopimeloyl-CoA => Glutaryl-CoA. 3-Oxopimeloyl-CoA + CoA <=> Glutaryl-CoA + Acetyl-CoA (R05586, EC 2.3.1.16). Catalysed by acetyl-CoA acyltransferase: GLN3_07800, GLN3_16880.
* Crotonoyl-CoA => (S)-3-Hydroxybutanoyl-CoA. (S)-3-Hydroxybutanoyl-CoA <=> Crotonoyl-CoA + H2O (R03026, EC 4.2.1.17). Catalysed by enoyl-CoA hydratase: GLN3_03125; enoyl-CoA hydratase: GLN3_06285.
* (S)-3-Hydroxybutanoyl-CoA => Acetoacetyl-CoA. (S)-3-Hydroxybutanoyl-CoA + NADP+ <=> Acetoacetyl-CoA + NADPH + H+ (R01976, EC 1.1.1.157). Catalysed by 3-hydroxybutyryl-CoA dehydrogenase: GLN3_09695, GLN3_03110.
* Acetoacetyl-CoA => Acetyl-CoA. 2 Acetyl-CoA <=> CoA + Acetoacetyl-CoA (R00238, EC 2.3.1.16, 2.3.1.9). Catalysed by acetyl-CoA C-acetyltransferase: GLN3_01620, GLN3_09700; acetyl-CoA acyltransferase: GLN3_07800, GLN3_16880.
* Glutaryl-CoA => Glutaconyl-1-CoA. Glutaryl-CoA + Acceptor <=> Glutaconyl-1-CoA + Reduced acceptor (R05579, EC 1.3.99.32). Catalysed by glutaryl-CoA dehydrogenase (non-decarboxylating): GLN3_12655.

Name of this pathway: Benzoate degradation - Geobacillus lituanicus
KEGG pathway gli00362
Class: Metabolism > Xenobiotics biodegradation and metabolism
